Pyruvate fermentation to lactate in Tessaracoccus lapidicaptus

Class: Fermentation. Proteins placed by automatic annotation (unreviewed entries).

Sub-pathway: (S)-lactate from pyruvate
Step 1 of 1: L-lactate dehydrogenase (EC 1.1.1.27). Genes: ldh (BCR15_04480, A0A1C0ALZ5)
  (S)-lactate + NAD(+) = pyruvate + NADH + H(+) [RHEA:23444]
